Chorismate biosynthesis in Streptomyces griseoflavus Tu4000

Class: Metabolic intermediate biosynthesis. Proteins placed by automatic annotation (unreviewed entries).

Sub-pathway: chorismate from D-erythrose 4-phosphate and phosphoenolpyruvate
Step 1 of 7: 3-deoxy-7-phosphoheptulonate synthase (EC 2.5.1.54). Genes: SSRG_01319 (D9XKS7), SSRG_00964 (D9XNK7), SSRG_04605 (D9XNY4)
  D-erythrose 4-phosphate + phosphoenolpyruvate + H2O = 7-phospho-2-dehydro-3-deoxy-D-arabino-heptonate + phosphate [RHEA:14717]
Step 2 of 7: 3-dehydroquinate synthase (EC 4.2.3.4). Genes: aroB (SSRG_05245, D9XUU5)
  7-phospho-2-dehydro-3-deoxy-D-arabino-heptonate = 3-dehydroquinate + phosphate [RHEA:21968]
Step 3 of 7: 3-dehydroquinate dehydratase (EC 4.2.1.10). Genes: aroQ (SSRG_04763, D9XQ76)
  3-dehydroquinate = 3-dehydroshikimate + H2O [RHEA:21096]
Step 5 of 7: shikimate kinase (EC 2.7.1.71). Genes: aroK (SSRG_05244, D9XUU4)
  shikimate + ATP = 3-phosphoshikimate + ADP + H(+) [RHEA:13121]
Step 6 of 7: 3-phosphoshikimate 1-carboxyvinyltransferase (EC 2.5.1.19). Genes: aroA (SSRG_02027, D9XNS0)
  3-phosphoshikimate + phosphoenolpyruvate = 5-O-(1-carboxyvinyl)-3-phosphoshikimate + phosphate [RHEA:21256]

Not placed at a step:
Other members. Genes: SSRG_05243 (D9XUU3)
